Organism: Miniphocaeibacter halophilus AMB 01, genome GCF_016458825.1 (Tissierellia); 34 of 67 orthologous groups of one pathway present.

- DusA, tRNA-dihydrouridine synthase (COG0042; EC 1.3.1.91): JFY71_RS11830 (WP_243660977.1, 332 aa)
- MiaA, tRNA A37 N6-isopentenylltransferase MiaA (COG0324; EC 2.5.1.75): JFY71_RS10020 (WP_243660649.1, 310 aa)
- MiaB, tRNA A37 methylthiotransferase MiaB (COG0621; EC 2.8.4.3): JFY71_RS10005 (WP_263457770.1, 438 aa), JFY71_RS10180 (WP_243660679.1, 432 aa)
- TsaB, tRNA A37 threonylcarbamoyladenosine modification protein TsaB (COG1214): JFY71_RS11325 (WP_243660888.1, 232 aa)
- TsaC, tRNA A37 threonylcarbamoyladenosine synthetase subunit TsaC/SUA5/YrdC (COG0009; EC 2.7.7.87): JFY71_RS08920 (WP_243660457.1, 345 aa)
- TsaD, tRNA A37 threonylcarbamoyltransferase TsaD (COG0533; EC 2.3.1.234): JFY71_RS11315 (WP_243660886.1, 338 aa)
- TsaE, tRNA A37 threonylcarbamoyladenosine biosynthesis protein TsaE (COG0802): JFY71_RS11330 (WP_243660889.1, 150 aa)
- TcdA, tRNA A37 threonylcarbamoyladenosine dehydratase (COG1179): JFY71_RS09610 (WP_243660572.1, 237 aa)
- TrmD, tRNA G37 N-methylase TrmD (COG0336; EC 2.1.1.228): JFY71_RS08330 (WP_243660349.1, 231 aa)
- MnmA, tRNA U34 2-thiouridine synthase MnmA/TrmU, contains the PP-loop ATPase domain (COG0482; EC 2.8.1.13): JFY71_RS11495 (WP_243660918.1, 357 aa)
- MnmE, tRNA U34 5-carboxymethylaminomethyl modifying GTPase MnmE/TrmE (COG0486): JFY71_RS05155 (WP_243661977.1, 456 aa)
- MnmG, tRNA U34 5-carboxymethylaminomethyl modifying enzyme MnmG/GidA (COG0445): JFY71_RS05160 (WP_243661978.1, 632 aa)
- PcnB, tRNA nucleotidyltransferase/poly(A) polymerase (COG0617; EC 2.7.7.72): JFY71_RS04135 (WP_243661784.1, 461 aa)
- QueA, S-adenosylmethionine:tRNA-ribosyltransferase-isomerase (queuine synthetase) (COG0809; EC 2.4.99.17): JFY71_RS11105 (WP_243660845.1, 346 aa)
- QueD, 6-pyruvoyl-tetrahydropterin synthase (COG0720; EC 4.1.2.50): JFY71_RS07885 (WP_243660264.1, 118 aa)
- QueE, 7-carboxy-7-deazaguanine synthase NrdG/QueE (COG0602; EC:4.3.99.3): JFY71_RS08505 (WP_243660382.1, 164 aa)
- SelU, tRNA 2-selenouridine synthase SelU, contains rhodanese domain (COG2603; EC 2.5.1.-): JFY71_RS02975 (WP_243661563.1, 341 aa)
- SpoU, tRNA G18 (ribose-2'-O)-methylase SpoU (COG0566; EC 2.1.1.34): JFY71_RS01155 (WP_243661219.1, 236 aa), JFY71_RS08685 (WP_243660414.1, 245 aa), JFY71_RS09540 (WP_243660558.1, 262 aa)
- TadA, tRNA(Arg) A34 adenosine deaminase TadA (COG0590; EC 3.5.4.33): JFY71_RS00330 (WP_243661060.1, 158 aa), JFY71_RS06500 (WP_243660012.1, 160 aa)
- RluF, tRNA(Tyr)-35 pseudouridylate synthase RluF (COG1187): JFY71_RS02755 (WP_243661520.1, 232 aa), JFY71_RS09735 (WP_243660597.1, 229 aa)
- TilS, tRNA(Ile)-lysidine synthase TilS/MesJ or tRNA-C32 2-thiocytidine synthase TtcA (COG0037; EC 6.3.4.19;EC 2.8.1.-): JFY71_RS05585 (WP_243662140.1, 263 aa), JFY71_RS11855 (WP_243660980.1, 470 aa)
- TmcAL, tRNA(Met) C34-N4-acetylcytidine synthase TmcAL (COG1323; EC 6.3.4.-): JFY71_RS11165 (WP_243660856.1, 402 aa)
- Trm4, tRNA-C34 or C48 C5-methylase Trm4/Trm9 (COG0144; EC:2.1.1.229;EC 2.1.1.-): JFY71_RS10830 (WP_243660796.1, 433 aa)
- TrmA, tRNA/tmRNA/rRNA uracil-C5-methylase, TrmA/RlmC/RlmD family (COG2265; EC 2.1.1.35;EC 2.1.1.189;EC 2.1.1.190): JFY71_RS00525 (WP_243661097.1, 438 aa), JFY71_RS02495 (WP_243661475.1, 449 aa)
- CmoB, tRNA-U34 carboxymethyltransferase CmoB (COG0500; EC 2.5.1.-): JFY71_RS09745 (WP_243660599.1, 189 aa), JFY71_RS11060 (WP_243660838.1, 243 aa)
- CmoM, tRNA-U34 5-carboxymethoxyuridine methylase CmoM (COG2227; EC:2.1.1.-): JFY71_RS01675 (WP_243661319.1, 274 aa)
- TapT, tRNA-U47 aminocarboxypropyltransferase TapT (COG1187; EC:2.5.1.25): JFY71_RS02755 (WP_243661520.1, 232 aa), JFY71_RS09735 (WP_243660597.1, 229 aa)
- TrmK, tRNA-A22 N1-methylase (COG2384; EC 2.1.1.217): JFY71_RS09785 (WP_243660606.1, 230 aa)
- TrmL, tRNA(Leu) C34 or U34 (ribose-2'-O)-methylase TrmL, contains SPOUT domain (COG0219; EC 2.1.1.207): JFY71_RS10285 (WP_243660697.1, 154 aa)
- TrmN6, tRNA1(Val) A37 N6-methylase TrmN6 (COG4123; EC 2.1.1.223): JFY71_RS03595 (WP_243661680.1, 267 aa), JFY71_RS08450 (WP_243660371.1, 238 aa)
- TrmR, tRNA 5-hydroxyU34 O-methylase TrmR/YrrM (COG4122; EC 2.1.1.-): JFY71_RS09935 (WP_243660633.1, 214 aa)
- Trm14, tRNA-G6 N2-methylase Trm14 (COG0116; EC 2.1.1.256): JFY71_RS01215 (WP_243661231.1, 376 aa)
- TruA, tRNA-U38,U39,U40 pseudouridine synthase TruA (COG0101; EC 5.4.99.12): JFY71_RS07635 (WP_243660217.1, 246 aa)
- TruB, tRNA-U55 pseudouridine synthase TruB (COG0130; EC 5.4.99.25): JFY71_RS10120 (WP_243660667.1, 310 aa)
Not found in this genome: MiaE (COG4445), Bud32 (COG3642), Pcc1 (COG2892), Trm11 (COG1041), TrmB (COG0220), MnmC (COG4121), QueC (COG0603), QueFC (COG0780), QueG (COG1600), CCA1 (COG1746), Cgi121 (COG1617), Gcd14 (COG2519), Pus10 (COG1258), SEN2 (COG1676), Tan1 (COG1818), Tgt (COG0343), Thg1 (COG4021), TiaS (COG1571), TmcA (COG1444), Trl1 (COG5324), Trm5 (COG2520), Trm7 (COG0293), TrmFO (COG1206), TrmJ (COG0565), Dcm (COG0270), TrmO (COG1720), TrmY (COG1901), Trm1 (COG1867), Trm10 (COG2419), TruD (COG0585), Tyw1 (COG0731), Tyw3 (COG1590),  (COG2117)

Pathway or system: tRNA modification.
